Pathway: RNA polymerase - Cercocebus atys (sooty mangabey)
KEGG pathway caty03020
Organism: Cercocebus atys (sooty mangabey) (Eukaryotes > Animals > Mammals > Primates)
The steps and any description are KEGG's general ones. This genome's genes are matched to them by orthology.
Class: Genetic Information Processing > Transcription

## Genes
* POLR1A (105587665): DNA-directed RNA polymerase I subunit RPA1 isoform X1 [K02999; EC 2.7.7.6]
* POLR1H (105600091): DNA-directed RNA polymerase I subunit RPA12 [K03000]
* POLR1B (105591133): DNA-directed RNA polymerase I subunit RPA2 isoform X1 [K03002; EC 2.7.7.6]
* POLR1F (105589538): DNA-directed RNA polymerase I subunit RPA43 [K03004]
* POLR1E (105593080): DNA-directed RNA polymerase I subunit RPA49 [K03005]
* POLR2A (105582386): DNA-directed RNA polymerase II subunit RPB1 [K03006; EC 2.7.7.6]
* POLR2J (105593447): DNA-directed RNA polymerase II subunit RPB11 [K03008]
* POLR2K (105586535): DNA-directed RNA polymerases I, II, and III subunit RPABC4 [K03009]
* POLR2B (105575088): DNA-directed RNA polymerase II subunit RPB2 isoform X1 [K03010; EC 2.7.7.6]
* POLR2C (105588103): DNA-directed RNA polymerase II subunit RPB3 [K03011]
* POLR2D (105592099): DNA-directed RNA polymerase II subunit RPB4 [K03012]
* POLR2E (105591701): DNA-directed RNA polymerases I, II, and III subunit RPABC1 [K03013]
* POLR2F (105575850): DNA-directed RNA polymerases I, II, and III subunit RPABC2 [K03014]
* POLR2G (105577538): DNA-directed RNA polymerase II subunit RPB7 [K03015]
* POLR2H (105573970): DNA-directed RNA polymerases I, II, and III subunit RPABC3 [K03016]
* POLR2I (105578215): DNA-directed RNA polymerase II subunit RPB9 [K03017]
* POLR3A (105597377): DNA-directed RNA polymerase III subunit RPC1 isoform X1 [K03018; EC 2.7.7.6]
* POLR3K (105574700): DNA-directed RNA polymerase III subunit RPC11 [K03019]
* 105597054: DNA-directed RNA polymerases I and III subunit RPAC2 [K03020]
* POLR3B (105573262): DNA-directed RNA polymerase III subunit RPC2 isoform X1 [K03021; EC 2.7.7.6]
* POLR3H (105572388): DNA-directed RNA polymerase III subunit RPC8 [K03022]
* POLR3C (105592855): DNA-directed RNA polymerase III subunit RPC3 [K03023]
* POLR3GL (105592863): DNA-directed RNA polymerase III subunit RPC7 [K03024]
* POLR3G (105599089): DNA-directed RNA polymerase III subunit RPC7 [K03024]
* POLR3F (105582032): DNA-directed RNA polymerase III subunit RPC6 [K03025]
* POLR3D (105579234): DNA-directed RNA polymerase III subunit RPC4 [K03026]
* POLR1C (105591262): DNA-directed RNA polymerases I and III subunit RPAC1 [K03027]
* POLR3E (105586303): DNA-directed RNA polymerase III subunit RPC5 [K14721]
* POLR2M (105601099): DNA-directed RNA polymerase II subunit GRINL1A [K21987]
* CRCP (105593307): DNA-directed RNA polymerase III subunit RPC9 [K25304]
* POLR1G (105595147): DNA-directed RNA polymerase I subunit RPA34 [K25436]
